1347903.3 (emmamglass/ProbioticsAndWomensHealth): Phenylalanine, tyrosine and tryptophan biosynthesis
Organism: Lederbergia wuyishanensis
21 reactions and 27 genes.
The model file names no subsystems; reactions are grouped by the subsystem or pathway that their identifiers have in BiGG, VMH, KEGG or MetaCyc, so a group may be only a fragment of its pathway.
Identifiers like amih:CO731_01722 are KEGG genes, often of other species, which seem to stand in for this genome's matching genes.

1. Arogenate dehydrogenase, EC 1.3.1.43, 1.3.1.79
   Pretyrosine + NAD -> L-Tyrosine + NADH + CO2  (cytosol)
   Genes: amih:CO731_01722

2. L-arogenate:2-oxoglutarate aminotransferase, EC 2.6.1.57, 2.6.1.78
   Oxaloacetate + Pretyrosine <-> L-Aspartate + Prephenate  (cytosol)
   Genes: mdv:C5Q96_00430

3. Prephenate Dehydrogenase, EC 1.3.1.12
   Prephenate + NAD -> p-hydroxyphenylpyruvate + NADH + CO2  (cytosol)
   Genes: amih:CO731_01722 or bfd:NCTC4823_02080

4. Prephenate Dehydratase, EC 4.2.1.51, 4.2.1.91
   H+ + Prephenate -> H2O + CO2 + Phenylpyruvate  (cytosol)
   Genes: cace:CACET_c30780 or bra:BRADO3810 or pru:PRU_0284 or bfd:NCTC4823_03783

5. Shikimate 5-Dehydrogenase, EC 1.1.1.25, 1.1.1.282
   Shikimate + NADP <-> NADPH + H+ + 3-Dehydroshikimate  (cytosol)
   Genes: bfd:NCTC4823_01764 or puv:PUV_21100 or msu:MS0133

6. 3-DEHYDROQUINATE-DEHYDRATASE-RXN, EC 4.2.1.10
   5-Dehydroquinate <-> 3-Dehydroshikimate + H2O  (cytosol)
   Genes: bcoa:BF29_724 or puv:PUV_21100

7. 3-Dehydroshikimate hydro-lyase, EC 4.2.1.118
   3-Dehydroshikimate -> Protocatechuate + H2O  (cytosol)
   Genes: bcir:C2I06_01630 or brx:BH708_11275

8. L-Arogenate hydro-lyase (decarboxylating), EC 4.2.1.51, 4.2.1.91
   H+ + Pretyrosine -> H2O + CO2 + L-Phenylalanine  (cytosol)
   Genes: cace:CACET_c30780 or bra:BRADO3810 or pru:PRU_0284 or bfd:NCTC4823_03783

9. ATP:shikimate 3-phosphotransferase, EC 2.7.1.71
   ATP + Shikimate <-> ADP + H+ + 3-phosphoshikimate  (cytosol)
   Genes: bsm:BSM4216_2542

10. 3-Phosphoshikimate 1-Carboxyvinyltransferase, EC 2.5.1.19
   3-phosphoshikimate + Phosphoenolpyruvate -> 5-O--1-Carboxyvinyl-3-phosphoshikimate + Phosphate  (cytosol)
   Genes: bfd:NCTC4823_02081 or emg:BBD33_02220

11. Chorismate Synthase, EC 4.2.3.5
   5-O--1-Carboxyvinyl-3-phosphoshikimate -> Phosphate + Chorismate  (cytosol)
   Genes: bby:CY96_06750

12. ANS, EC 4.1.3.27
   Chorismate + L-Glutamine -> Pyruvate + L-Glutamate + H+ + Anthranilate  (cytosol)
   Genes: bfd:NCTC4823_03779

13. ANPRT, EC 2.4.2.18
   Anthranilate + PRPP -> N-5-phosphoribosyl-anthranilate + PPi + H+  (cytosol)
   Genes: daa:AKL17_1428 or bfd:NCTC4823_00877

14. Pra Isomerase, EC 5.3.1.24
   N-5-phosphoribosyl-anthranilate <-> 1-(2-carboxyphenylamino)-1-deoxyribulose 5-phosphate  (cytosol)
   Genes: bfd:NCTC4823_00879

15. 1-(2-Carboxyphenylamino)-1-deoxy-D-ribulose-5-phosphate, EC 4.1.1.48
   H+ + 1-(2-carboxyphenylamino)-1-deoxyribulose 5-phosphate -> Indoleglycerol phosphate + H2O + CO2  (cytosol)
   Genes: bfd:NCTC4823_00878

16. (1S,2R)-1-C-(Indol-3-Yl)Glycerol 3-Phosphate D-Glyceraldehyde-3-Phosphate-Lyase, EC 4.1.2.8, 4.2.1.20
   Indoleglycerol phosphate <-> indol + Glyceraldehyde3-phosphate  (cytosol)
   Genes: bfd:NCTC4823_00880 or bfd:NCTC4823_00881

17. L-Serine hydro-lyase (adding indoleglycerol-phosphate), EC 4.2.1.122, 4.2.1.20
   L-Serine + indol -> H2O + L-Tryptophan  (cytosol)
   Genes: bfd:NCTC4823_00880 or bfd:NCTC4823_00881

18. Chorismate Pyruvate-Lyase (Amino-Accepting; Anthranilate-Forming), EC 4.1.3.27
   NH3 + Chorismate -> H2O + Pyruvate + H+ + Anthranilate  (cytosol)
   Genes: bfd:NCTC4823_03779

19. Chorismate Mutase, EC 5.4.99.5
   Chorismate -> Prephenate  (cytosol)
   Genes: bfd:NCTC4823_01522 or bfd:NCTC4823_02076

20. Dahpsyn-Rxn.N, EC 2.5.1.54, 4.1.2.15
   H2O + Phosphoenolpyruvate + D-Erythrose4-phosphate -> Phosphate + DAHP  (cytosol)
   Genes: bfd:NCTC4823_02076

21. 3-Dehydroquinate-Synthase-Rxn.D, EC 4.2.3.4
   DAHP -> Phosphate + 5-Dehydroquinate  (cytosol)
   Genes: bfd:NCTC4823_02035

Genes: amih:CO731_01722, bfd:NCTC4823_02080, bcoa:BF29_724, puv:PUV_21100, mdv:C5Q96_00430, daa:AKL17_1428, bfd:NCTC4823_00877, bfd:NCTC4823_01764, msu:MS0133, bfd:NCTC4823_00879, bfd:NCTC4823_03779, cace:CACET_c30780, bra:BRADO3810, pru:PRU_0284, bfd:NCTC4823_03783, bfd:NCTC4823_02081, emg:BBD33_02220, bsm:BSM4216_2542, bfd:NCTC4823_01522, bfd:NCTC4823_02076, bfd:NCTC4823_00878, bfd:NCTC4823_02035, bby:CY96_06750, bfd:NCTC4823_00880, bfd:NCTC4823_00881, bcir:C2I06_01630, brx:BH708_11275